Organism: Medicago truncatula

Inferred computationally, by protein orthology, from the curated rice pathway; names of forms and residue numbers follow that pathway's proteins.

Steps (the source gives no order):

(1) Formation of L-Gln from L-Glu in cytosol
NH3 + ATP + L-Glu -> ADP + L-Gln + Pi
Compartment: cytosol
Enzyme or catalyst: glutamate-ammonia ligase, glutamine synthetase activity (EC 6.3.1.2)
Where:
  L-Glu = L-glutamate(1-)
  L-Gln = L-glutamine zwitterion
  glutamate-ammonia ligase = any of Homologues of glutamate-ammonia ligase, LOC11431638
  Homologues of glutamate-ammonia ligase = any of LOC11406645, LOC11427840
Leads on, in another pathway, to: L-glutamine+2-oxaloglutarate+ 2 reduced ferredoxins->2 L-glutamate+2 oxidized ferredoxins; glutamate synthesis (NADH dependent) plastidic

(2) Formation of L-Gln from L-Glu in plastid
ATP + L-Glu + NH3 -> ADP + L-Gln + Pi
Compartment: plastid stroma
Enzyme or catalyst: Homologues of glutamate-ammonia ligase, glutamine synthetase activity (EC 6.3.1.2)
Leads on, in another pathway, to: Conversion of L-Gln to L-Glu catalyzed by NADH-GOGAT; Conversion of L-Gln to L-Glu catalyzed by Fd-GOGAT

Participating genes (5): LOC11406645, LOC11427840, LOC11431638, LOC120575736, LOC25486062

Pathway: Glutamine biosynthesis I
Plant Reactome R-MTR-1119293; GO: L-glutamine biosynthetic process (GO:1901704)

Parent pathway: Amino acid biosynthesis